Organism: Malus domestica
Source: PlantRegMap (part 1 of 2)
Method: promoter scan with the factor's binding motif, no further support

Genes with the motif in their promoter (2836):
MDP0000244495, MDP0000845743, MDP0000341299, MDP0000208207, MDP0000538995, MDP0000249550, MDP0000237183, MDP0000488395, MDP0000132011, MDP0000307308, MDP0000676815, MDP0000318347, MDP0000234621, MDP0000581831, MDP0000167486, MDP0000346394, MDP0000184420, MDP0000255229, MDP0000125950, MDP0000201655, MDP0000828073, MDP0000208902, MDP0000329597, MDP0000196858, MDP0000334586,
MDP0000233921, MDP0000201174, MDP0000343940, MDP0000202242, MDP0000126361, MDP0000276590, MDP0000612130, MDP0000052541, MDP0000149078, MDP0000165602, MDP0000176743, MDP0000130108, MDP0000781136, MDP0000437402, MDP0000621181, MDP0000206954, MDP0000184942, MDP0000287029, MDP0000497304, MDP0000894939, MDP0000237828, MDP0000233010, MDP0000132990, MDP0000172879, MDP0000684912,
MDP0000581920, MDP0000156362, MDP0000622728, MDP0000332596, MDP0000159239, MDP0000308938, MDP0000711750, MDP0000386705, MDP0000025413, MDP0000361644, MDP0000789719, MDP0000390657, MDP0000288367, MDP0000266286, MDP0000121607, MDP0000197833, MDP0000295739, MDP0000317906, MDP0000267350, MDP0000120668, MDP0000233155, MDP0000805898, MDP0000314156, MDP0000206711, MDP0000278375,
MDP0000749099, MDP0000303456, MDP0000180224, MDP0000250869, MDP0000155374, MDP0000232758, MDP0000476035, MDP0000187045, MDP0000369148, MDP0000138594, MDP0000203294, MDP0000252025, MDP0000282912, MDP0000142403, MDP0000260553, MDP0000541805, MDP0000216553, MDP0000130254, MDP0000205540, MDP0000312563, MDP0000136691, MDP0000249412, MDP0000331176, MDP0000262687, MDP0000254311,
MDP0000354168, MDP0000252969, MDP0000144525, MDP0000700103, MDP0000135185, MDP0000181802, MDP0000218313, MDP0000684823, MDP0000413951, MDP0000354082, MDP0000359475, MDP0000804928, MDP0000195382, MDP0000321078, MDP0000294740, MDP0000146797, MDP0000243194, MDP0000910069, MDP0000173687, MDP0000162194, MDP0000268300, MDP0000218141, MDP0000236154, MDP0000858510, MDP0000755796,
MDP0000221150, MDP0000303750, MDP0000864002, MDP0000939376, MDP0000276763, MDP0000743449, MDP0000310945, MDP0000679173, MDP0000292896, MDP0000319456, MDP0000265793, MDP0000179859, MDP0000200567, MDP0000328976, MDP0000277836, MDP0000360447, MDP0000196513, MDP0000332899, MDP0000417799, MDP0000152049, MDP0000304347, MDP0000244576, MDP0000164177, MDP0000134023, MDP0000206737,
MDP0000182472, MDP0000195781, MDP0000741412, MDP0000218601, MDP0000340112, MDP0000132261, MDP0000881736, MDP0000270184, MDP0000195764, MDP0000193159, MDP0000165656, MDP0000840316, MDP0000555985, MDP0000125300, MDP0000145734, MDP0000123555, MDP0000728433, MDP0000271666, MDP0000153973, MDP0000199084, MDP0000321913, MDP0000238744, MDP0000174822, MDP0000344850, MDP0000241955,
MDP0000272906, MDP0000303567, MDP0000255005, MDP0000491898, MDP0000699542, MDP0000226540, MDP0000921402, MDP0000131342, MDP0000154982, MDP0000242205, MDP0000158821, MDP0000170841, MDP0000125205, MDP0000243164, MDP0000129460, MDP0000347812, MDP0000842146, MDP0000216267, MDP0000301081, MDP0000193678, MDP0000630472, MDP0000232351, MDP0000399016, MDP0000174412, MDP0000319874,
MDP0000629768, MDP0000410378, MDP0000279102, MDP0000354513, MDP0000242500, MDP0000172149, MDP0000630691, MDP0000239503, MDP0000235119, MDP0000169913, MDP0000255700, MDP0000884702, MDP0000159448, MDP0000261492, MDP0000318300, MDP0000768327, MDP0000679622, MDP0000300911, MDP0000155685, MDP0000163493, MDP0000187318, MDP0000617356, MDP0000919338, MDP0000151005, MDP0000446835,
MDP0000267261, MDP0000139738, MDP0000271975, MDP0000818944, MDP0000722905, MDP0000260531, MDP0000243498, MDP0000382746, MDP0000174128, MDP0000245702, MDP0000138293, MDP0000274958, MDP0000186694, MDP0000156037, MDP0000254848, MDP0000663805, MDP0000290219, MDP0000213445, MDP0000230688, MDP0000173124, MDP0000581475, MDP0000691953, MDP0000926385, MDP0000119275, MDP0000213147,
MDP0000665272, MDP0000364850, MDP0000128697, MDP0000140466, MDP0000230369, MDP0000455826, MDP0000248140, MDP0000420675, MDP0000207829, MDP0000813740, MDP0000232910, MDP0000136163, MDP0000178537, MDP0000133853, MDP0000124927, MDP0000170512, MDP0000240828, MDP0000263404, MDP0000328061, MDP0000693146, MDP0000215583, MDP0000187139, MDP0000283466, MDP0000287520, MDP0000307929,
MDP0000359410, MDP0000313884, MDP0000428573, MDP0000176966, MDP0000314667, MDP0000325411, MDP0000440147, MDP0000293200, MDP0000208977, MDP0000192282, MDP0000189757, MDP0000122193, MDP0000691789, MDP0000209590, MDP0000209261, MDP0000305310, MDP0000235858, MDP0000153987, MDP0000197306, MDP0000136180, MDP0000124220, MDP0000135530, MDP0000790356, MDP0000210711, MDP0000271262,
MDP0000251447, MDP0000137911, MDP0000350323, MDP0000256057, MDP0000147448, MDP0000179306, MDP0000207754, MDP0000306595, MDP0000610902, MDP0000300315, MDP0000765677, MDP0000157401, MDP0000668141, MDP0000240418, MDP0000774395, MDP0000313040, MDP0000318499, MDP0000211988, MDP0000356539, MDP0000182660, MDP0000155181, MDP0000182402, MDP0000177622, MDP0000818542, MDP0000668828,
MDP0000659511, MDP0000309212, MDP0000343864, MDP0000125554, MDP0000250254, MDP0000718763, MDP0000289241, MDP0000309916, MDP0000597607, MDP0000223811, MDP0000216683, MDP0000206441, MDP0000291147, MDP0000120683, MDP0000535146, MDP0000150372, MDP0000285793, MDP0000309268, MDP0000193127, MDP0000354172, MDP0000424398, MDP0000138435, MDP0000132641, MDP0000544996, MDP0000265796,
MDP0000329552, MDP0000272922, MDP0000409273, MDP0000765829, MDP0000274062, MDP0000287482, MDP0000203904, MDP0000890776, MDP0000167354, MDP0000274812, MDP0000372160, MDP0000167597, MDP0000134732, MDP0000188627, MDP0000217917, MDP0000291733, MDP0000307857, MDP0000321891, MDP0000616695, MDP0000697378, MDP0000242396, MDP0000241749, MDP0000479113, MDP0000172558, MDP0000312638,
MDP0000851026, MDP0000321089, MDP0000782890, MDP0000177055, MDP0000301914, MDP0000437365, MDP0000379015, MDP0000782681, MDP0000185838, MDP0000754445, MDP0000289326, MDP0000145097, MDP0000274670, MDP0000314806, MDP0000176668, MDP0000472974, MDP0000614281, MDP0000213487, MDP0000255796, MDP0000195428, MDP0000194001, MDP0000321577, MDP0000252619, MDP0000787168, MDP0000230533,
MDP0000145045, MDP0000186860, MDP0000142966, MDP0000951881, MDP0000305086, MDP0000309741, MDP0000305338, MDP0000233546, MDP0000151688, MDP0000306169, MDP0000249740, MDP0000839828, MDP0000191304, MDP0000733716, MDP0000320781, MDP0000254571, MDP0000293002, MDP0000162845, MDP0000352826, MDP0000338338, MDP0000931057, MDP0000271964, MDP0000139058, MDP0000158980, MDP0000668966,
MDP0000822752, MDP0000906645, MDP0000285628, MDP0000142174, MDP0000287428, MDP0000315733, MDP0000245723, MDP0000228504, MDP0000243614, MDP0000903256, MDP0000153157, MDP0000203275, MDP0000699270, MDP0000126770, MDP0000264835, MDP0000164430, MDP0000197472, MDP0000240832, MDP0000402214, MDP0000205769, MDP0000156134, MDP0000161027, MDP0000277460, MDP0000732246, MDP0000196645,
MDP0000310811, MDP0000256624, MDP0000751972, MDP0000134397, MDP0000271573, MDP0000140831, MDP0000273159, MDP0000186016, MDP0000778113, MDP0000262811, MDP0000271048, MDP0000311297, MDP0000130537, MDP0000173666, MDP0000261507, MDP0000319833, MDP0000611302, MDP0000726014, MDP0000628931, MDP0000764262, MDP0000685420, MDP0000129316, MDP0000155746, MDP0000217885, MDP0000313435,
MDP0000164995, MDP0000480140, MDP0000930760, MDP0000302250, MDP0000680593, MDP0000269956, MDP0000836370, MDP0000147126, MDP0000536913, MDP0000285883, MDP0000283022, MDP0000150525, MDP0000252421, MDP0000591886, MDP0000766771, MDP0000169044, MDP0000597767, MDP0000223371, MDP0000775949, MDP0000296095, MDP0000212002, MDP0000152668, MDP0000645105, MDP0000134828, MDP0000151582,
MDP0000234501, MDP0000316685, MDP0000204289, MDP0000196818, MDP0000255348, MDP0000230511, MDP0000936315, MDP0000152232, MDP0000217829, MDP0000607529, MDP0000344293, MDP0000268101, MDP0000191794, MDP0000161056, MDP0000236701, MDP0000174843, MDP0000134429, MDP0000264722, MDP0000172478, MDP0000249523, MDP0000292892, MDP0000044410, MDP0000359528, MDP0000738379, MDP0000304827,
MDP0000161846, MDP0000271685, MDP0000147846, MDP0000806017, MDP0000357399, MDP0000176755, MDP0000248430, MDP0000313133, MDP0000302745, MDP0000199371, MDP0000241847, MDP0000417755, MDP0000421759, MDP0000500215, MDP0000266840, MDP0000933163, MDP0000251966, MDP0000334744, MDP0000198026, MDP0000164441, MDP0000236878, MDP0000164358, MDP0000465399, MDP0000255481, MDP0000925194,
MDP0000322073, MDP0000339918, MDP0000416522, MDP0000195576, MDP0000910523, MDP0000529756, MDP0000387632, MDP0000332506, MDP0000803096, MDP0000487229, MDP0000169603, MDP0000451038, MDP0000737023, MDP0000240643, MDP0000257385, MDP0000635661, MDP0000277370, MDP0000136272, MDP0000122935, MDP0000144784, MDP0000350816, MDP0000225179, MDP0000319156, MDP0000056935, MDP0000232195,
MDP0000442914, MDP0000311914, MDP0000154944, MDP0000255807, MDP0000286077, MDP0000244163, MDP0000241771, MDP0000263569, MDP0000328793, MDP0000232797, MDP0000121615, MDP0000839035, MDP0000294098, MDP0000934381, MDP0000693678, MDP0000141448, MDP0000149791, MDP0000474724, MDP0000294531, MDP0000700517, MDP0000365564, MDP0000221256, MDP0000251575, MDP0000264409, MDP0000805485,
MDP0000128309, MDP0000165587, MDP0000256575, MDP0000189033, MDP0000582901, MDP0000139075, MDP0000277657, MDP0000254668, MDP0000225005, MDP0000132926, MDP0000428224, MDP0000155031, MDP0000624780, MDP0000178691, MDP0000530786, MDP0000296799, MDP0000245208, MDP0000148686, MDP0000200614, MDP0000157297, MDP0000164507, MDP0000186666, MDP0000131323, MDP0000708060, MDP0000298729,
MDP0000283921, MDP0000218814, MDP0000553864, MDP0000388090, MDP0000784851, MDP0000660492, MDP0000897836, MDP0000162834, MDP0000214528, MDP0000196361, MDP0000314358, MDP0000705733, MDP0000160065, MDP0000127993, MDP0000773481, MDP0000158091, MDP0000579840, MDP0000134002, MDP0000289488, MDP0000199009, MDP0000137179, MDP0000177892, MDP0000773485, MDP0000346260, MDP0000213971,
MDP0000292844, MDP0000898327, MDP0000144313, MDP0000280452, MDP0000189229, MDP0000813805, MDP0000345372, MDP0000320808, MDP0000464633, MDP0000259683, MDP0000299546, MDP0000205176, MDP0000276435, MDP0000257382, MDP0000211617, MDP0000334585, MDP0000936042, MDP0000200853, MDP0000234032, MDP0000353838, MDP0000265989, MDP0000164872, MDP0000176374, MDP0000186872, MDP0000436064,
MDP0000181608, MDP0000323049, MDP0000660991, MDP0000537289, MDP0000296604, MDP0000164250, MDP0000840369, MDP0000227562, MDP0000333421, MDP0000307776, MDP0000807487, MDP0000212628, MDP0000659459, MDP0000917758, MDP0000509190, MDP0000903511, MDP0000774366, MDP0000519234, MDP0000225491, MDP0000895343, MDP0000121804, MDP0000527995, MDP0000230697, MDP0000213468, MDP0000144448,
MDP0000785544, MDP0000357848, MDP0000293582, MDP0000388075, MDP0000841204, MDP0000448457, MDP0000135711, MDP0000166956, MDP0000130255, MDP0000163752, MDP0000150270, MDP0000805630, MDP0000710281, MDP0000221957, MDP0000317408, MDP0000610716, MDP0000161086, MDP0000455019, MDP0000262784, MDP0000336128, MDP0000171753, MDP0000190808, MDP0000119722, MDP0000122747, MDP0000700383,
MDP0000301159, MDP0000839889, MDP0000161123, MDP0000928193, MDP0000941354, MDP0000237120, MDP0000165998, MDP0000415408, MDP0000268250, MDP0000153155, MDP0000498229, MDP0000518858, MDP0000666415, MDP0000126575, MDP0000120365, MDP0000321147, MDP0000267787, MDP0000462818, MDP0000286969, MDP0000172043, MDP0000317470, MDP0000941044, MDP0000265468, MDP0000296317, MDP0000950390,
MDP0000252006, MDP0000808264, MDP0000137655, MDP0000153068, MDP0000543224, MDP0000138734, MDP0000390042, MDP0000119010, MDP0000906801, MDP0000637142, MDP0000154435, MDP0000206144, MDP0000716151, MDP0000119386, MDP0000826832, MDP0000391115, MDP0000360037, MDP0000313067, MDP0000386840, MDP0000726516, MDP0000212313, MDP0000142488, MDP0000231632, MDP0000646811, MDP0000305219,
MDP0000596128, MDP0000225698, MDP0000703817, MDP0000199921, MDP0000289031, MDP0000446340, MDP0000210030, MDP0000127521, MDP0000215663, MDP0000119814, MDP0000800788, MDP0000130133, MDP0000940869, MDP0000319708, MDP0000675452, MDP0000142734, MDP0000194613, MDP0000243502, MDP0000126103, MDP0000242368, MDP0000189234, MDP0000383043, MDP0000162963, MDP0000649644, MDP0000159240,
MDP0000559225, MDP0000396622, MDP0000683905, MDP0000169915, MDP0000895832, MDP0000245153, MDP0000854142, MDP0000247193, MDP0000310288, MDP0000659071, MDP0000706981, MDP0000800299, MDP0000252036, MDP0000284815, MDP0000244424, MDP0000136853, MDP0000247970, MDP0000300629, MDP0000285103, MDP0000050524, MDP0000755280, MDP0000251255, MDP0000192110, MDP0000495592, MDP0000651685,
MDP0000196801, MDP0000326957, MDP0000638242, MDP0000255821, MDP0000194265, MDP0000353547, MDP0000295857, MDP0000266215, MDP0000269215, MDP0000156211, MDP0000135301, MDP0000160227, MDP0000737454, MDP0000250719, MDP0000263230, MDP0000707133, MDP0000186613, MDP0000055078, MDP0000202153, MDP0000332597, MDP0000204258, MDP0000200518, MDP0000185222, MDP0000201271, MDP0000312273,
MDP0000641906, MDP0000212063, MDP0000269939, MDP0000266817, MDP0000131065, MDP0000392495, MDP0000129681, MDP0000244806, MDP0000127499, MDP0000303317, MDP0000386738, MDP0000214735, MDP0000559226, MDP0000235938, MDP0000278433, MDP0000716081, MDP0000256423, MDP0000195089, MDP0000220463, MDP0000264403, MDP0000122578, MDP0000350622, MDP0000820525, MDP0000121990, MDP0000207253,
MDP0000266314, MDP0000703418, MDP0000336112, MDP0000131079, MDP0000276141, MDP0000171235, MDP0000209190, MDP0000582958, MDP0000136380, MDP0000217516, MDP0000819596, MDP0000740503, MDP0000259294, MDP0000173816, MDP0000303989, MDP0000827937, MDP0000135143, MDP0000299236, MDP0000823167, MDP0000189384, MDP0000256650, MDP0000130920, MDP0000187580, MDP0000135472, MDP0000308750,
MDP0000195679, MDP0000183853, MDP0000368427, MDP0000266160, MDP0000278904, MDP0000220273, MDP0000295965, MDP0000236128, MDP0000351976, MDP0000341560, MDP0000197826, MDP0000160883, MDP0000268112, MDP0000344936, MDP0000118779, MDP0000306090, MDP0000092936, MDP0000248901, MDP0000690931, MDP0000306020, MDP0000161033, MDP0000521630, MDP0000680569, MDP0000552419, MDP0000226447,
MDP0000713652, MDP0000266603, MDP0000717305, MDP0000232052, MDP0000708692, MDP0000273299, MDP0000440599, MDP0000744418, MDP0000508810, MDP0000168547, MDP0000134202, MDP0000155390, MDP0000132461, MDP0000268373, MDP0000360170, MDP0000135898, MDP0000119267, MDP0000263063, MDP0000240534, MDP0000300058, MDP0000897968, MDP0000246753, MDP0000298965, MDP0000221376, MDP0000940068,
MDP0000136654, MDP0000307288, MDP0000123832, MDP0000281120, MDP0000266474, MDP0000291544, MDP0000720974, MDP0000155725, MDP0000121175, MDP0000171440, MDP0000119414, MDP0000195147, MDP0000419552, MDP0000288619, MDP0000234595, MDP0000271035, MDP0000054764, MDP0000925279, MDP0000740787, MDP0000130926, MDP0000533239, MDP0000914447, MDP0000134874, MDP0000261749, MDP0000300773,
MDP0000611335, MDP0000458276, MDP0000260339, MDP0000717056, MDP0000901621, MDP0000264528, MDP0000701272, MDP0000279568, MDP0000138612, MDP0000207160, MDP0000320289, MDP0000124555, MDP0000275798, MDP0000316653, MDP0000283321, MDP0000862046, MDP0000166936, MDP0000385305, MDP0000256086, MDP0000288291, MDP0000167955, MDP0000305711, MDP0000387702, MDP0000484847, MDP0000909922,
MDP0000147635, MDP0000190783, MDP0000241335, MDP0000786039, MDP0000240415, MDP0000532342, MDP0000210334, MDP0000350845, MDP0000939384, MDP0000135262, MDP0000936269, MDP0000142079, MDP0000150549, MDP0000820453, MDP0000370612, MDP0000530609, MDP0000120484, MDP0000256886, MDP0000125906, MDP0000398788, MDP0000720065, MDP0000208445, MDP0000638153, MDP0000250310, MDP0000656152,
MDP0000305874, MDP0000170568, MDP0000216167, MDP0000241023, MDP0000203779, MDP0000208097, MDP0000304482, MDP0000297061, MDP0000138487, MDP0000129387, MDP0000234292, MDP0000893481, MDP0000444791, MDP0000260865, MDP0000188700, MDP0000468843, MDP0000181535, MDP0000480299, MDP0000251205, MDP0000155265, MDP0000279462, MDP0000442105, MDP0000349021, MDP0000312610, MDP0000144271,
MDP0000206889, MDP0000300230, MDP0000912491, MDP0000183814, MDP0000201547, MDP0000153860, MDP0000274035, MDP0000904235, MDP0000395148, MDP0000292029, MDP0000823143, MDP0000358462, MDP0000127922, MDP0000188162, MDP0000178787, MDP0000314547, MDP0000565184, MDP0000263654, MDP0000148485, MDP0000219282, MDP0000308165, MDP0000241183, MDP0000240324, MDP0000427251, MDP0000594490,
MDP0000306837, MDP0000266029, MDP0000264889, MDP0000763865, MDP0000656903, MDP0000508991, MDP0000310992, MDP0000308625, MDP0000672814, MDP0000302855, MDP0000127029, MDP0000270811, MDP0000945007, MDP0000293578, MDP0000157183, MDP0000709648, MDP0000224439, MDP0000666604, MDP0000362033, MDP0000296953, MDP0000156103, MDP0000266991, MDP0000551528, MDP0000410663, MDP0000237209,
MDP0000577332, MDP0000290090, MDP0000179084, MDP0000321050, MDP0000314020, MDP0000879781, MDP0000257415, MDP0000040083, MDP0000153552, MDP0000217779, MDP0000685186, MDP0000153230, MDP0000191154, MDP0000266661, MDP0000178426, MDP0000725398, MDP0000915947, MDP0000176383, MDP0000188118, MDP0000268969, MDP0000221157, MDP0000312069, MDP0000277584, MDP0000251551, MDP0000246535,
MDP0000216159, MDP0000134558, MDP0000290099, MDP0000295189, MDP0000902338, MDP0000248767, MDP0000658623, MDP0000232948, MDP0000310038, MDP0000264258, MDP0000142022, MDP0000536962, MDP0000287984, MDP0000259511, MDP0000243574, MDP0000126820, MDP0000253298, MDP0000185641, MDP0000212948, MDP0000302260, MDP0000185178, MDP0000317465, MDP0000218868, MDP0000786226, MDP0000441695,
MDP0000166057, MDP0000909037, MDP0000548065, MDP0000138182, MDP0000475204, MDP0000265760, MDP0000133203, MDP0000129617, MDP0000850802, MDP0000494400, MDP0000401001, MDP0000312979, MDP0000179460, MDP0000195013, MDP0000261627, MDP0000222170, MDP0000234014, MDP0000136407, MDP0000291250, MDP0000174282, MDP0000180090, MDP0000287753, MDP0000278395, MDP0000491118, MDP0000273398,
MDP0000279487, MDP0000697638, MDP0000171364, MDP0000359079, MDP0000142278, MDP0000343280, MDP0000266079, MDP0000744050, MDP0000631698, MDP0000675875, MDP0000741065, MDP0000363287, MDP0000398831, MDP0000382436, MDP0000714492, MDP0000279988, MDP0000129361, MDP0000230054, MDP0000152915, MDP0000923670, MDP0000291489, MDP0000853845, MDP0000332383, MDP0000570344, MDP0000695512,
MDP0000255817, MDP0000356560, MDP0000268186, MDP0000591990, MDP0000389544, MDP0000231982, MDP0000138462, MDP0000206769, MDP0000124144, MDP0000315865, MDP0000141494, MDP0000802825, MDP0000190498, MDP0000142456, MDP0000286931, MDP0000406399, MDP0000201975, MDP0000149730, MDP0000815292, MDP0000323611, MDP0000165262, MDP0000695104, MDP0000289294, MDP0000152599, MDP0000384319,
MDP0000176889, MDP0000648621, MDP0000228755, MDP0000533609, MDP0000319733, MDP0000144810, MDP0000133276, MDP0000165186, MDP0000220242, MDP0000212682, MDP0000155416, MDP0000261638, MDP0000696804, MDP0000272942, MDP0000782892, MDP0000288378, MDP0000125576, MDP0000138452, MDP0000456083, MDP0000152120, MDP0000208936, MDP0000266699, MDP0000449711, MDP0000725969, MDP0000165017,
MDP0000747069, MDP0000590966, MDP0000804949, MDP0000212365, MDP0000697945, MDP0000627305, MDP0000319669, MDP0000313787, MDP0000290979, MDP0000149527, MDP0000933677, MDP0000920434, MDP0000196554, MDP0000379186, MDP0000878094, MDP0000344473, MDP0000225718, MDP0000236279, MDP0000204955, MDP0000227450, MDP0000357832, MDP0000557377, MDP0000134193, MDP0000170855, MDP0000148547,
MDP0000257557, MDP0000732207, MDP0000319573, MDP0000310076, MDP0000273688, MDP0000643284, MDP0000139211, MDP0000241298, MDP0000491137, MDP0000494947, MDP0000220160, MDP0000283784, MDP0000263006, MDP0000248475, MDP0000405894, MDP0000813361, MDP0000315417, MDP0000293674, MDP0000755036, MDP0000345918, MDP0000242612, MDP0000169874, MDP0000352702, MDP0000251568, MDP0000317254,
MDP0000325409, MDP0000269963, MDP0000902506, MDP0000206198, MDP0000902781, MDP0000220668, MDP0000853832, MDP0000249016, MDP0000829768, MDP0000180376, MDP0000250071, MDP0000207301, MDP0000361657, MDP0000148985, MDP0000316328, MDP0000309565, MDP0000320123, MDP0000778798, MDP0000164478, MDP0000201093, MDP0000252050, MDP0000309169, MDP0000132671, MDP0000557282, MDP0000863900,
MDP0000168493, MDP0000222291, MDP0000122571, MDP0000423445, MDP0000223686, MDP0000182510, MDP0000301243, MDP0000349479, MDP0000273961, MDP0000653877, MDP0000288703, MDP0000260377, MDP0000253127, MDP0000139369, MDP0000286700, MDP0000311359, MDP0000272677, MDP0000439076, MDP0000165830, MDP0000254730, MDP0000093883, MDP0000149769, MDP0000197773, MDP0000277883, MDP0000231476,
MDP0000197694, MDP0000606413, MDP0000899916, MDP0000670224, MDP0000154128, MDP0000793160, MDP0000426372, MDP0000266669, MDP0000299209, MDP0000355385, MDP0000534723, MDP0000193489, MDP0000648218, MDP0000219148, MDP0000656929, MDP0000572242, MDP0000318900, MDP0000258077, MDP0000183530, MDP0000290173, MDP0000133340, MDP0000229348, MDP0000130373, MDP0000713493, MDP0000178042,
MDP0000266782, MDP0000193449, MDP0000285352, MDP0000823039, MDP0000774225, MDP0000188199, MDP0000182108, MDP0000573722, MDP0000925092, MDP0000256052, MDP0000922391, MDP0000199052, MDP0000870406, MDP0000038100, MDP0000724012, MDP0000294594, MDP0000652198, MDP0000281865, MDP0000249666, MDP0000313382, MDP0000165031, MDP0000627103, MDP0000274988, MDP0000203907, MDP0000238720,
MDP0000866082, MDP0000301139, MDP0000310976, MDP0000533624, MDP0000815644, MDP0000135482, MDP0000266531, MDP0000266665, MDP0000443139, MDP0000131346, MDP0000276332, MDP0000292855, MDP0000377846, MDP0000223161, MDP0000867275, MDP0000215219, MDP0000372904, MDP0000358881, MDP0000241967, MDP0000171231, MDP0000477221, MDP0000323050, MDP0000252589, MDP0000239011, MDP0000920410

Regulon: MDP0000932804 targets
